Lipoprotein biosynthesis (N-acyl transfer) in Mucilaginibacter arboris

Class: Protein modification. Proteins placed by automatic annotation (unreviewed entries).

Member: apolipoprotein N-acyltransferase (EC 2.3.1.269). Genes: lnt (GO621_09785, A0A7K1SX66)
  N-terminal S-1,2-diacyl-sn-glyceryl-L-cysteinyl-[lipoprotein] + a glycerophospholipid = N-acyl-S-1,2-diacyl-sn-glyceryl-L-cysteinyl-[lipoprotein] + a 2-acyl-sn-glycero-3-phospholipid + H(+) [RHEA:48228]
